# 26 > 2 > 1 > 2

Organism: Solanum tuberosum
Source: MapMan bin assignment (Mercator4 v7, UniTato)

Genes assigned to this bin (1):
- Soltu.DM.03G022190

Identifier: 26.2.1.2
Parent bin: 26 > 2 > 1
